Pseudogracilibacillus_sp__MAG_01__testmultiplegenomes_RAST_fbamodel_SEED_model (TheMEMOLab/SalmonMicrobialGenomeAtlas_SMGA): Histidine metabolism
Organism: Pseudogracilibacillus sp.
7 reactions and 9 genes.
The model file names no subsystems; reactions are grouped by the subsystem or pathway that their identifiers have in BiGG, VMH, KEGG or MetaCyc, so a group may be only a fragment of its pathway.

1. 1 5 phospho D ribosyl ATP diphosphate phospho alpha D ribosyl transferase, EC 2.4.2.17
   ATP + PRPP => PPi + H+ + Phosphoribosyl-ATP  (cytosol_0)
   Genes: Pseudogracilibacillus_sp._MAG_01__testmultiplegenomes.RAST.CDS.1584

2. L-Histidinol-phosphate phosphohydrolase, EC 3.1.3.15
   H2O + L-histidinol-phosphate => Phosphate + L-Histidinol  (cytosol_0)
   Genes: Pseudogracilibacillus_sp._MAG_01__testmultiplegenomes.RAST.CDS.1586

3. L-Histidinol:NAD+ oxidoreductase, EC 1.1.1.23
   NAD + L-Histidinol <=> NADH + H+ + L-Histidinal  (cytosol_0)
   Genes: Pseudogracilibacillus_sp._MAG_01__testmultiplegenomes.RAST.CDS.1583 or Pseudogracilibacillus_sp._MAG_01__testmultiplegenomes.RAST.CDS.499

4. L-Histidinal:NAD+ oxidoreductase, EC 1.1.1.23
   H2O + NAD + L-Histidinal => NADH + 2 H+ + L-Histidine  (cytosol_0)
   Genes: Pseudogracilibacillus_sp._MAG_01__testmultiplegenomes.RAST.CDS.499 or Pseudogracilibacillus_sp._MAG_01__testmultiplegenomes.RAST.CDS.1583

5. N 5 Phospho D ribosylformimino 5 amino 1 5 phospho D ribosyl 4 imidazolecarboxamide ketol isomerase, EC 5.3.1.16
   H+ + phosphoribosylformiminoaicar-phosphate <=> phosphoribulosylformimino-AICAR-phosphate  (cytosol_0)
   Genes: Pseudogracilibacillus_sp._MAG_01__testmultiplegenomes.RAST.CDS.502

6. Imidazole acetaldehyde:NAD+ oxidoreductase, EC 1.2.1.3
   H2O + NAD + Imidazole acetaldehyde => NADH + 2 H+ + 4-Imidazoleacetate  (cytosol_0)
   Genes: Pseudogracilibacillus_sp._MAG_01__testmultiplegenomes.RAST.CDS.325 or Pseudogracilibacillus_sp._MAG_01__testmultiplegenomes.RAST.CDS.1016 or Pseudogracilibacillus_sp._MAG_01__testmultiplegenomes.RAST.CDS.1515

7. D-erythro-1-(Imidazol-4-yl)glycerol 3-phosphate hydro-lyase, EC 4.2.1.19
   D-erythro-imidazol-glycerol-phosphate => H2O + imidazole acetol-phosphate  (cytosol_0)
   Genes: Pseudogracilibacillus_sp._MAG_01__testmultiplegenomes.RAST.CDS.501

Genes: Pseudogracilibacillus_sp._MAG_01__testmultiplegenomes.RAST.CDS.1584, Pseudogracilibacillus_sp._MAG_01__testmultiplegenomes.RAST.CDS.1586, Pseudogracilibacillus_sp._MAG_01__testmultiplegenomes.RAST.CDS.1583, Pseudogracilibacillus_sp._MAG_01__testmultiplegenomes.RAST.CDS.499, Pseudogracilibacillus_sp._MAG_01__testmultiplegenomes.RAST.CDS.502, Pseudogracilibacillus_sp._MAG_01__testmultiplegenomes.RAST.CDS.325, Pseudogracilibacillus_sp._MAG_01__testmultiplegenomes.RAST.CDS.1016, Pseudogracilibacillus_sp._MAG_01__testmultiplegenomes.RAST.CDS.1515, Pseudogracilibacillus_sp._MAG_01__testmultiplegenomes.RAST.CDS.501